# Protein homeostasis > autophagy > phagophore expansion > ATG12-ATG5-ATG16 conjugation system

Organism: Glycine max
Source: MapMan bin assignment (PLAZA 5.0)

Protein homeostasis > autophagy > phagophore expansion > ATG12-ATG5-ATG16 conjugation system > ubiquitin-fold protein (ATG12) (2):
- LOC100527733 (uncharacterized LOC100527733)
- LOC100527905 (uncharacterized LOC100527905)

Protein homeostasis > autophagy > phagophore expansion > ATG12-ATG5-ATG16 conjugation system > regulatory factor (ATG5) (2):
- LOC100789045 (autophagy protein 5-like)
- LOC732567 (autophagy protein 5)

Protein homeostasis > autophagy > phagophore expansion > ATG12-ATG5-ATG16 conjugation system > regulatory factor (ATG16) (2):
- LOC100778336 (autophagy-related protein 16)
- LOC100806054 (autophagy-related protein 16)

Protein homeostasis > autophagy > phagophore expansion > ATG12-ATG5-ATG16 conjugation system > ATG12-conjugation E2 protein (ATG10) (2):
- LOC100786914 (ubiquitin-like-conjugating enzyme ATG10)
- LOC100808589 (ubiquitin-like-conjugating enzyme ATG10)

Identifier: 19.3.3.3
Parent bin: Protein homeostasis > autophagy > phagophore expansion
Child terms with annotated genes: Protein homeostasis > autophagy > phagophore expansion > ATG12-ATG5-ATG16 conjugation system > ubiquitin-fold protein (ATG12) (2); Protein homeostasis > autophagy > phagophore expansion > ATG12-ATG5-ATG16 conjugation system > regulatory factor (ATG5) (2); Protein homeostasis > autophagy > phagophore expansion > ATG12-ATG5-ATG16 conjugation system > regulatory factor (ATG16) (2); Protein homeostasis > autophagy > phagophore expansion > ATG12-ATG5-ATG16 conjugation system > ATG12-conjugation E2 protein (ATG10) (2)
